Glycerophospholipid metabolism in Cryobacterium psychrophilum

Class: Membrane lipid metabolism. Proteins placed by automatic annotation (unreviewed entries).

Member: glycerol-3-phosphate dehydrogenase [NAD(P)(+)] (EC 1.1.1.94); glycerol-3-phosphate dehydrogenase (NAD(+)) (EC 1.1.1.8). Genes: gpsA (E3T53_10050, A0A4Y8KM79)
  sn-glycerol 3-phosphate + NAD(+) = dihydroxyacetone phosphate + NADH + H(+) [RHEA:11092]
  sn-glycerol 3-phosphate + NADP(+) = dihydroxyacetone phosphate + NADPH + H(+) [RHEA:11096]
